Pathway: Arginine biosynthesis - Maribacter hydrothermalis
KEGG pathway mart00220
Organism: Maribacter hydrothermalis (Prokaryotes > Bacteria > Bacteroidota > Maribacter)
Genes are placed on KEGG's reference pathway by orthology. The organism may not use every step.
Class: Metabolism > Amino acid metabolism

[Arginine biosynthesis, glutamate => acetylcitrulline => arginine (module M00845, partly present)]
1) L-Glutamate => N-Acetyl-L-glutamate. Reaction R00259. No gene is listed for this step.
2) N-Acetyl-L-glutamate => N-Acetyl-L-glutamate 5-phosphate. ATP + N-Acetyl-L-glutamate <=> ADP + N-Acetyl-L-glutamate 5-phosphate (R02649, EC 2.7.2.8). Catalysed by acetylglutamate kinase: BTR34_06210.
3) N-Acetyl-L-glutamate 5-phosphate => N-Acetyl-L-glutamate 5-semialdehyde. N-Acetyl-L-glutamate 5-semialdehyde + Orthophosphate + NADP+ <=> N-Acetyl-L-glutamate 5-phosphate + NADPH + H+ (R03443, EC 1.2.1.38). Catalysed by N-acetyl-gamma-glutamyl-phosphate reductase: BTR34_06175.
4) N-Acetyl-L-glutamate 5-semialdehyde => N-Acetylornithine. N-Acetylornithine + 2-Oxoglutarate <=> N-Acetyl-L-glutamate 5-semialdehyde + L-Glutamate (R02283, EC 2.6.1.11). Catalysed by acetylornithine/N-succinyldiaminopimelate aminotransferase: BTR34_06185, BTR34_14300.
5) N-Acetylornithine + Carbamoyl phosphate => N-Acetyl-L-citrulline. Reaction R07245. No gene is listed for this step.
6) N-Acetyl-L-citrulline => L-Citrulline. N-Acetyl-L-citrulline + H2O <=> Acetate + L-Citrulline (R09107, EC 3.5.1.16). Catalysed by acetylornithine deacetylase: BTR34_06215, BTR34_17695.
7) L-Citrulline + L-Aspartate => N-(L-Arginino)succinate. ATP + L-Citrulline + L-Aspartate <=> AMP + Diphosphate + N-(L-Arginino)succinate (R01954, EC 6.3.4.5). Catalysed by argininosuccinate synthase: BTR34_06170.
8) N-(L-Arginino)succinate => L-Arginine + Fumarate. N-(L-Arginino)succinate <=> Fumarate + L-Arginine (R01086, EC 4.3.2.1). Catalysed by argininosuccinate lyase: BTR34_06220.

[Ornithine-ammonia cycle (module M00978, partly present)]
1) Ammonia => L-Glutamine. ATP + L-Glutamate + Ammonia <=> ADP + Orthophosphate + L-Glutamine (R00253, EC 6.3.1.2). Catalysed by glutamine synthetase: BTR34_13010, BTR34_13015.
2) L-Glutamine => Carbamoyl phosphate. 2 ATP + L-Glutamine + HCO3- + H2O <=> 2 ADP + Orthophosphate + L-Glutamate + Carbamoyl phosphate (R00575, EC 6.3.5.5). Catalysed by carbamoyl-phosphate synthase large subunit: BTR34_00380; carbamoyl-phosphate synthase small subunit: BTR34_11815.
3) Carbamoyl phosphate => L-Citrulline. Reaction R01398. No gene is listed for this step.
4) L-Citrulline => N-(L-Arginino)succinate. Reaction R01954 (BTR34_06170), as in step 7 of module M00845.
5) N-(L-Arginino)succinate => L-Arginine. Reaction R01086 (BTR34_06220), as in step 8 of module M00845.
6) L-Arginine => CO2 + Ammonia. Reaction R13308. No gene is listed for this step.

[Further reactions]
N-Acetylornithine => L-Ornithine. N-Acetylornithine + H2O <=> Acetate + L-Ornithine (R00669, EC 3.5.1.16). Catalysed by acetylornithine deacetylase: BTR34_06215, BTR34_17695.
L-Arginine => L-Ornithine + Urea. L-Arginine + H2O <=> L-Ornithine + Urea (R00551, EC 3.5.3.1). Catalysed by arginase: BTR34_06155.
L-Glutamate <=> Ammonia. L-Glutamate + NAD+ + H2O <=> 2-Oxoglutarate + Ammonia + NADH + H+ (R00243, EC 1.4.1.3). Catalysed by glutamate dehydrogenase (NAD(P)+): BTR34_13985.
L-Glutamate <=> Ammonia. L-Glutamate + NADP+ + H2O <=> 2-Oxoglutarate + Ammonia + NADPH + H+ (R00248, EC 1.4.1.3, 1.4.1.4). Catalysed by glutamate dehydrogenase (NAD(P)+): BTR34_13985; glutamate dehydrogenase (NADP+): BTR34_07230.
L-Glutamine => Ammonia. L-Glutamine + H2O <=> L-Glutamate + Ammonia (R00256, EC 3.5.1.2, 6.3.5.5). Catalysed by glutaminase: BTR34_02490; carbamoyl-phosphate synthase large subunit: BTR34_00380; carbamoyl-phosphate synthase small subunit: BTR34_11815.
2-Oxoglutarate => L-Glutamate. L-Aspartate + 2-Oxoglutarate <=> Oxaloacetate + L-Glutamate (R00355, EC 2.6.1.1). Catalysed by aspartate aminotransferase: BTR34_03635, BTR34_03935.
